Organism: Panicum hallii
Source: MapMan bin assignment (PLAZA 5.0)

Complex/Cyclosome (APC/C)-dependent ubiquitination (19):
Pahal.3G506000 Pahal.7G277200 Pahal.9G494700 Pahal.1G287000 Pahal.1G287100 Pahal.3G301400 Pahal.3G167300 Pahal.7G195500 Pahal.1G113000 Pahal.1G333400 Pahal.3G119200 Pahal.1G424300 Pahal.1G360400 Pahal.9G539100 Pahal.9G626300 Pahal.5G415900 Pahal.9G581400 Pahal.7G187300 Pahal.5G002800

MapMan bin: Cell cycle organisation > mitosis and meiosis > metaphase to anaphase transition
Identifier: 13.3.3
Parent bin: Cell cycle organisation > mitosis and meiosis
Child terms with annotated genes: Cell cycle organisation > mitosis and meiosis > metaphase to anaphase transition > Anaphase-Promoting Complex/Cyclosome (APC/C)-dependent ubiquitination (19)
